One subsystem of iMT1026V3 (YeastsModels), a genome-scale metabolic model of Komagataella phaffii GS115: 25 reactions and 20 genes.

1. Aminoacetone:oxygen oxidoreductase(deaminating)(flavin-containing), EC 1.4.3.4
   H2O + Oxygen + Aminoacetone -> Ammonium + H2O2 + Methylglyoxal  (cytosol)

2. glycine C-acetyltransferase, EC 2.3.1.29
   CoA + L-2-Amino-3-oxobutanoate -> Acetyl-CoA + Glycine  (cytosol)

3. glycine:oxygen oxidoreductase (deaminating);, EC 1.4.3.3
   H2O + Oxygen + Glycine -> Ammonium + H2O2 + Glyoxylate  (cytosol)
   Genes: PAS_chr3_1033 Closed in the default model.

4. Alanine glyoxylate aminotransferase (irreversible), EC 2.6.1.44
   L-Alanine + Glyoxylate -> Pyruvate + Glycine  (cytosol)
   Genes: PAS_chr4_0416

5. glycine hydroxymethyltransferase, reversible, EC 2.1.2.1
   L-Serine + Tetrahydrofolate <-> H2O + Glycine + 5,10-Methylenetetrahydrofolate  (cytosol)
   Genes: PAS_chr4_0415

6. 2-Oxobutanoate dehydrogenase, cytosolic, EC 1.2.7.2
   NAD+ + CoA + 2-Oxobutanoate -> CO2 + NADH + Propanoyl-CoA  (mitochondria)

7. primary-amine oxidase, EC 1.4.3.21
   H2O + Oxygen + Cadaverine -> Ammonium + H2O2 + 5-Aminopentanal  (cytosol)
   Genes: PAS_chr2-1_0307 or PAS_chr4_0621 or PAS_chr1-4_0441

8. glycine hydroxymethyltransferase, reversible, mitochondrial, EC 2.1.2.1
   Tetrahydrofolate + L-Serine <-> H2O + Glycine + 5,10-Methylenetetrahydrofolate  (mitochondria)
   Genes: PAS_chr4_0587

9. glycine-cleavage complex (lipoamide), mitochondrial, EC 1.4.4.2
   H+ + Glycine + Lipoamide <-> CO2 + S-aminomethyldihydrolipoamide  (mitochondria)
   Genes: PAS_FragB_0053 or PAS_chr2-2_0048 or PAS_chr2-2_0492 or PAS_FragB_0009

10. glycine-cleavage system (lipoamide) irreversible, mitochondrial, EC 2.1.2.10
   Tetrahydrofolate + S-aminomethyldihydrolipoamide -> 5,10-Methylenetetrahydrofolate + Ammonium + Dihydrolipoamide  (mitochondria)
   Genes: PAS_FragB_0053 or PAS_chr2-2_0048 or PAS_chr2-2_0492 or PAS_FragB_0009

11. glycine-cleavage complex (lipoamide), mitochondrial, EC 1.8.1.4
   NAD+ + Dihydrolipoamide <-> H+ + NADH + Lipoamide  (mitochondria)
   Genes: PAS_FragB_0053 or PAS_chr2-2_0048 or PAS_chr2-2_0492 or PAS_FragB_0009

12. glycine cleavage system, mitochondrial, EC 2.1.2.10
   NAD+ + Glycine + Tetrahydrofolate -> CO2 + NADH + 5,10-Methylenetetrahydrofolate + Ammonium  (mitochondria)
   Genes: PAS_FragB_0053 or PAS_chr2-2_0048 or PAS_chr2-2_0492 or PAS_FragB_0009

13. glycine-cleavage complex (lipoylprotein), mitochondrial, EC 1.4.4.2
   H+ + Glycine + Lipoylprotein <-> CO2 + S-Aminomethyldihydrolipoylprotein  (mitochondria)
   Genes: PAS_FragB_0053 or PAS_chr2-2_0048 or PAS_chr2-2_0492 or PAS_FragB_0009

14. glycine-cleavage complex (lipoylprotein) irreversible, mitochondrial, EC 2.1.2.10
   Tetrahydrofolate + S-Aminomethyldihydrolipoylprotein -> 5,10-Methylenetetrahydrofolate + Ammonium + Dihydrolipoylprotein  (mitochondria)
   Genes: PAS_FragB_0053 or PAS_chr2-2_0048 or PAS_chr2-2_0492 or PAS_FragB_0009

15. glycine-cleavage complex (lipoylprotein), mitochondrial, EC 1.8.1.4
   NAD+ + Dihydrolipoylprotein <-> H+ + NADH + Lipoylprotein  (mitochondria)
   Genes: PAS_FragB_0053 or PAS_chr2-2_0048 or PAS_chr2-2_0492 or PAS_FragB_0009

16. homoserine dehydrogenase (NADH), irreversible, EC 1.1.1.3
   H+ + NADH + L-Aspartate 4-semialdehyde -> NAD+ + L-Homoserine  (cytosol)
   Genes: PAS_chr1-4_0049

17. homoserine kinase, EC 2.7.1.39
   ATP + L-Homoserine -> H+ + ADP + O-Phospho-L-homoserine  (cytosol)
   Genes: PAS_chr3_0899

18. homoserine dehydrogenase (NADP), irreversible, EC 1.1.1.3
   H+ + NADPH + L-Aspartate 4-semialdehyde -> NADP + L-Homoserine  (cytosol)
   Genes: PAS_chr1-4_0049

19. phosphoglycerate dehydrogenase, EC 1.1.1.95
   NAD+ + 3-Phospho-D-glycerate -> H+ + NADH + 3-Phosphohydroxypyruvate  (cytosol)
   Genes: PAS_chr2-1_0657

20. phosphoserine transaminase, EC 2.6.1.52
   L-Glutamate + 3-Phosphohydroxypyruvate -> 2-Oxoglutarate + O-Phospho-L-serine  (cytosol)
   Genes: PAS_chr3_0566

21. phosphoserine phosphatase (L-serine), EC 3.1.3.3
   H2O + O-Phospho-L-serine -> Phosphate + L-Serine  (cytosol)
   Genes: PAS_chr4_0285

22. L-serine dehydrogenase, EC 1.1.1.276
   NADP + L-Serine <-> H+ + NADPH + 2-Aminomalonate semialdehyde  (cytosol)
   Genes: PAS_chr3_0349

23. L-serine dehydrogenase, spontaneous, EC 1.1.1.276
   H+ + 2-Aminomalonate semialdehyde -> CO2 + Aminoacetaldehyde  (cytosol)

24. cystathionine beta-synthase, EC 4.2.1.22
   L-Homocysteine + L-Serine -> H2O + L-Cystathionine  (cytosol)
   Genes: PAS_chr2-2_0137

25. L-serine deaminase, EC 4.3.1.17
   L-Serine -> Ammonium + Pyruvate  (cytosol)
   Genes: PAS_chr1-4_0243 or PAS_chr2-2_0408

Subsystem: Glycine and Serine Metabolism